Sphingolipid metabolism in Letharia lupina

Class: Lipid metabolism. Proteins placed by automatic annotation (unreviewed entries).

Other members. Genes: HO133_005976 (A0A8H6C7Z4), HO133_005365 (A0A8H6C8B4), HO133_008681 (A0A8H6FGQ9)
